# Phenylalanine, tyrosine and tryptophan biosynthesis - Plasmodium coatneyi
KEGG pathway pcot00400
Organism: Plasmodium coatneyi (Eukaryotes > Protists > Alveolates > Apicomplexans)
Projected from a reference pathway through KEGG orthologs, so not all of it need apply to this organism.
Class: Metabolism > Amino acid metabolism

Reactions:
- 5-O-(1-Carboxyvinyl)-3-phosphoshikimate => Chorismate. 5-O-(1-Carboxyvinyl)-3-phosphoshikimate <=> Chorismate + Orthophosphate (R01714, EC 4.2.3.5). Catalysed by chorismate synthase: PCOAH_00034520.
- Phenylpyruvate <=> L-Phenylalanine. L-Phenylalanine + 2-Oxoglutarate <=> Phenylpyruvate + L-Glutamate (R00694, EC 2.6.1.1). Catalysed by aspartate aminotransferase, mitochondrial: PCOAH_00008360.
- 3-(4-Hydroxyphenyl)pyruvate <=> L-Tyrosine. L-Tyrosine + 2-Oxoglutarate <=> 3-(4-Hydroxyphenyl)pyruvate + L-Glutamate (R00734, EC 2.6.1.1). Catalysed by aspartate aminotransferase, mitochondrial: PCOAH_00008360.
